Pathway: Streptomycin biosynthesis - Brevibacillus choshinensis
KEGG pathway bchs00521
Organism: Brevibacillus choshinensis (Prokaryotes > Bacteria > Bacilli > Brevibacillus)
Derived from the reference map by orthology, which does not show that the pathway is active here.
Only part of this genome's gene assignments is listed here.
Class: Metabolism > Biosynthesis of other secondary metabolites

Streptomycin is an aminocyclitol-aminoglycoside antibiotic produced by Streptomyces griseus. Streptomycin consists of aminocyclitol (streptidine), 6-deoxyhexose (streptose), and N-methyl-L-glucosamine moieties, which are formed by independent biosynthetic pathways. All of the moieties are derived from D-glucose. The streptidine moiety is synthesized via myo-inositol, which is then oxidized at C-1 and transaminated to give scyllo-inosamine. After phosphorylation, the compound is transamidinated by arginine. The same procedure is repeated at the C-3 position. The streptose moiety is made from D-glucose via a dTDP-glucose pathway. The exact biosynthetic route for the N-methyl-L-glucosamine moiety is unknown, though the biosynthetic gene cluster have been proposed.

Reactions:
* D-Glucose 1-phosphate => dTDP-glucose. dTTP + D-Glucose 1-phosphate <=> Diphosphate + dTDP-glucose (R02328, EC 2.7.7.24). Catalysed by glucose-1-phosphate thymidylyltransferase: JNE38_13030.
* dTDP-4-dehydro-beta-L-rhamnose => dTDP-L-rhamnose. dTDP-L-rhamnose + NADP+ <=> dTDP-4-dehydro-beta-L-rhamnose + NADPH + H+ (R02777, EC 1.1.1.133). Catalysed by dTDP-4-dehydrorhamnose reductase: JNE38_23285.
* D-Glucose 1-phosphate <=> D-Glucose 6-phosphate (R08639, EC 5.4.2.2). Catalysed by phosphoglucomutase: JNE38_09540, JNE38_22240.
* 1D-myo-Inositol 3-phosphate => myo-Inositol. 1D-myo-Inositol 3-phosphate + H2O <=> myo-Inositol + Orthophosphate (R01187, EC 3.1.3.25). Catalysed by myo-inositol-1(or 4)-monophosphatase: JNE38_05975, JNE38_22350, JNE38_22650.
* myo-Inositol => 2,4,6/3,5-Pentahydroxycyclohexanone. myo-Inositol + NAD+ <=> 2,4,6/3,5-Pentahydroxycyclohexanone + NADH + H+ (R01183, EC 1.1.1.18). Catalysed by myo-inositol 2-dehydrogenase / D-chiro-inositol 1-dehydrogenase: JNE38_14345.
* D-Glucose => D-Glucose 6-phosphate. ATP + D-Glucose <=> ADP + D-Glucose 6-phosphate (R00299, EC 2.7.1.2). Catalysed by glucokinase: JNE38_03685, JNE38_14255, JNE38_14305, JNE38_23980.
